Organism: Babesia ovata. Proteins placed by automatic annotation (unreviewed entries).

Other members. Genes: BOVATA_037010 (A0A2H6KGT6)

Pathway: phosphatidylethanolamine biosynthesis (phospholipid metabolism) in Babesia ovata.
